Steroid biosynthesis in Burkholderia phenoliruptrix BR3459a
Subsystem of Path2Models BMID000000142767, a genome-scale metabolic model of Burkholderia phenoliruptrix BR3459a. It holds 2 reactions and 1 gene.
The model assigns no subsystems; reactions are grouped by the KEGG pathway of their KEGG reaction, so a group may be only a fragment of its pathway. Arrows are two-way because the pipeline did not curate directions.

1. farnesyl-diphosphate:farnesyl-diphosphate farnesyltransferase, EC 2.5.1.-, 2.5.1.103, 2.5.1.21, 2.5.1.96
   2 Farnesyl diphosphate ⇌ diphosphate(3-) + presqualene diphosphate  (intracellular)
   Genes: BUPH_01141

2. presqualene-diphosphate diphosphate-lyase (reducing, squalene-forming), EC 1.3.1.-, 1.3.1.96, 2.5.1.21
   H(+) + presqualene diphosphate + NADPH ⇌ diphosphate(3-) + squalene + NADP(+)  (intracellular)
   Genes: BUPH_01141